Protein modification > lipidation > Cys-linked prenylation > type-I protein prenyltransferase heterodimer > subunit alpha
Lonicera japonica, MapMan bin assignment (PLAZA 5.0)

Identifier: 18.3.2.1.1
Parent bin: Protein modification > lipidation > Cys-linked prenylation > type-I protein prenyltransferase heterodimer

Genes assigned to this bin (1):
- Lj6A56T30
